NAD(+) biosynthesis in Lawsonia intracellularis PHE/MN1-00

Class: Cofactor biosynthesis. Proteins placed by automatic annotation (unreviewed entries).

Sub-pathway: deamido-NAD(+) from nicotinate D-ribonucleotide
Step 1 of 1: nicotinate-nucleotide adenylyltransferase (EC 2.7.7.18). Genes: ybeN (LI0062, Q1MSA7)
  nicotinate beta-D-ribonucleotide + ATP + H(+) = deamido-NAD(+) + diphosphate [RHEA:22860]

Sub-pathway: NAD(+) from deamido-NAD(+) (L-Gln route)
Step 1 of 1: NAD(+) synthase (glutamine-hydrolyzing) (EC 6.3.5.1). Genes: nadE (LI0244, Q1MRS6)
  deamido-NAD(+) + L-glutamine + ATP + H2O = L-glutamate + AMP + diphosphate + NAD(+) + H(+) [RHEA:24384]

Sub-pathway: iminoaspartate from L-aspartate (oxidase route)
Step 1 of 1: L-aspartate oxidase (EC 1.4.3.16). Genes: nadB (LI0362, Q1MRF8)
  L-aspartate + O2 = iminosuccinate + H2O2 [RHEA:25876]

Sub-pathway: quinolinate from L-kynurenine
Step 2 of 3: kynureninase (EC 3.7.1.3). Genes: LI0415 (Q1MRA6)
  L-kynurenine + H2O = anthranilate + L-alanine + H(+) [RHEA:16813]
  3-hydroxy-L-kynurenine + H2O = 3-hydroxyanthranilate + L-alanine + H(+) [RHEA:25143]

Not placed at a step:
Other members. Genes: LI0361 (Q1MRF9), nadC (LI0360, Q1MRG0)
